Pathway: Peroxisome - Homalodisca vitripennis (glassy-winged sharpshooter)
KEGG pathway hvi04146
Organism: Homalodisca vitripennis (glassy-winged sharpshooter) (Eukaryotes > Animals > Insects > other Insecta)
Derived from the reference map by orthology, which does not show that the pathway is active here.
Class: Cellular Processes > Transport and catabolism

[Interactions and regulation (reference wiring, genes placed by orthology)]
- Pex13 is linked to 124365821 [PEX14]/124366704 [PEX14]/124370759 [PEX14] (relation type not given).
- 124362562 [PEX5]/124363572 [PEX5] is linked to 124365821 [PEX14]/124366704 [PEX14]/124370759 [PEX14] (relation type not given).

[Genes]
- Pex19 (124366125): peroxisomal biogenesis factor 19 isoform X1 [K13337]
- Pmp70 (124357747): ATP-binding cassette sub-family D member 3 isoform X1 [K05677; EC 7.6.2.4]
- 124362562: peroxisomal targeting signal 1 receptor-like [K13342]
- 124363572: peroxisomal targeting signal 1 receptor-like [K13342]
- 124365821: peroxisomal membrane protein PEX14-like [K13343]
- 124366704: peroxisomal membrane protein PEX14-like [K13343]
- 124370759: peroxisomal membrane protein PEX14-like [K13343]
- Pex13 (124359787): probable peroxisomal membrane protein PEX13 [K13344]
- 124367549: peroxisome assembly protein 12-like [K13345]
- 124367550: LOW QUALITY PROTEIN: peroxisome assembly protein 12-like [K13345]
- 124363151: peroxisome biogenesis factor 10-like [K13346; EC 2.3.2.27]
- 124363714: peroxisome biogenesis factor 10-like [K13346; EC 2.3.2.27]
- Pex2 (124355123): peroxisome biogenesis factor 2 [K06664; EC 2.3.2.27, 2.3.2.36]
- 124368321: LOW QUALITY PROTEIN: PXMP2/4 family protein 3-like [K13347]
- 124374527: PXMP2/4 family protein 3-like [K13347]
- 124353689: mpv17-like protein 2 [K13348]
- 124357479: protein Mpv17-like [K13348]
- 124367853: protein sym1-like [K13348]
- 124367854: mpv17-like protein [K13348]
- 124368062: mpv17-like protein 2 isoform X1 [K13348]
- 124353765: mpv17-like protein [K13349]
- Pex11ab (124354708): peroxisomal membrane protein 11A [K13352]
- 124368937: peroxisomal membrane protein 11C-like [K13353]
- PMP34 (124353473): peroxisomal membrane protein PMP34 [K13354]
- Hacl (124362007): 2-hydroxyacyl-CoA lyase 1 isoform X1 [K12261; EC 4.1.2.63]
- Amacr (124364969): LOW QUALITY PROTEIN: alpha-methylacyl-CoA racemase [K01796; EC 5.1.99.4]
- 124368344: phytanoyl-CoA dioxygenase, peroxisomal-like [K00477; EC 1.14.11.18]
- 124362439: probable peroxisomal acyl-coenzyme A oxidase 1 [K00232; EC 1.3.3.6]
- 124367500: peroxisomal acyl-coenzyme A oxidase 3-like [K00232; EC 1.3.3.6]
- 124367688: peroxisomal acyl-coenzyme A oxidase 3-like isoform X1 [K00232; EC 1.3.3.6]
- 124367978: peroxisomal acyl-coenzyme A oxidase 3-like [K00232; EC 1.3.3.6]
- 124368000: peroxisomal acyl-coenzyme A oxidase 3-like [K00232; EC 1.3.3.6]
- 124371458: peroxisomal acyl-coenzyme A oxidase 3-like isoform X1 [K00232; EC 1.3.3.6]
- Mfe2 (124355033): peroxisomal multifunctional enzyme type 2 [K12405; EC 1.1.1.-, 4.2.1.107, 4.2.1.119]
- ScpX (124369964): sterol carrier protein 2 isoform X1 [K08764; EC 2.3.1.176]
- 124364258: delta(3,5)-Delta(2,4)-dienoyl-CoA isomerase, mitochondrial [K12663; EC 5.3.3.21]
- ABCD (124366725): ATP-binding cassette sub-family D member [K05676; EC 7.6.2.4]
- 124363079: long-chain-fatty-acid--CoA ligase 5 isoform X1 [K01897; EC 6.2.1.3]
- Acsl (124364972): fatty acid CoA ligase Acsl3 [K01897; EC 6.2.1.3]
- 124353568: enoyl-CoA delta isomerase 2-like isoform X1 [K13239; EC 5.3.3.8]
- 124354763: acyl-coenzyme A diphosphatase NUDT19-like [K13355; EC 3.6.1.77]
- 124364597: carnitine O-acetyltransferase-like isoform X1 [K00624; EC 2.3.1.7]
- 124359523: peroxisomal carnitine O-octanoyltransferase-like [K05940; EC 2.3.1.137]
- 124371206: malonyl-CoA decarboxylase, mitochondrial-like isoform X1 [K01578; EC 4.1.1.9]
- Dhap-at (124372489): dihydroxyacetone phosphate acyltransferase [K00649; EC 2.3.1.42]
- 124354016: alkyldihydroxyacetonephosphate synthase-like [K00803; EC 2.5.1.26]
- 124353919: fatty acyl-CoA reductase wat-like [K13356; EC 1.2.1.84]
- 124353937: putative fatty acyl-CoA reductase CG5065 isoform X1 [K13356; EC 1.2.1.84]
- 124353939: fatty acyl-CoA reductase wat-like isoform X1 [K13356; EC 1.2.1.84]
- 124355279: fatty acyl-CoA reductase wat-like [K13356; EC 1.2.1.84]
- 124357087: fatty acyl-CoA reductase wat-like isoform X1 [K13356; EC 1.2.1.84]
- 124360265: fatty acyl-CoA reductase wat-like [K13356; EC 1.2.1.84]
- 124363031: putative fatty acyl-CoA reductase CG5065 isoform X1 [K13356; EC 1.2.1.84]
- 124366109: putative fatty acyl-CoA reductase CG5065 [K13356; EC 1.2.1.84]
- 124368724: putative fatty acyl-CoA reductase CG5065 [K13356; EC 1.2.1.84]
- 124369144: putative fatty acyl-CoA reductase CG8306 isoform X1 [K13356; EC 1.2.1.84]
- 124369160: putative fatty acyl-CoA reductase CG5065 [K13356; EC 1.2.1.84]
- 124369296: putative fatty acyl-CoA reductase CG5065 [K13356; EC 1.2.1.84]
- 124369762: fatty acyl-CoA reductase wat-like [K13356; EC 1.2.1.84]
- 124369777: fatty acyl-CoA reductase wat-like isoform X1 [K13356; EC 1.2.1.84]
- 124369997: putative fatty acyl-CoA reductase CG5065 [K13356; EC 1.2.1.84]
- 124370039: fatty acyl-CoA reductase wat-like [K13356; EC 1.2.1.84]
- 124357419: mevalonate kinase [K00869; EC 2.7.1.36]
- 124365837: phosphomevalonate kinase [K13273; EC 2.7.4.2]
- 124354130: D-aspartate oxidase-like [K00272; EC 1.4.3.1]
- 124365942: D-aspartate oxidase-like isoform X1 [K00272; EC 1.4.3.1]
- 124359571: isocitrate dehydrogenase [NADP], mitochondrial-like [K00031; EC 1.1.1.42]
- Idh (124361822): isocitrate dehydrogenase [NADP] cytoplasmic [K00031; EC 1.1.1.42]
- 124355287: peroxisomal N(1)-acetyl-spermine/spermidine oxidase-like [K00308; EC 1.5.3.13]
- 124363171: hydroxymethylglutaryl-CoA lyase, mitochondrial [K01640; EC 4.1.3.4]
- Hao (124364206): peroxisomal (S)-2-hydroxy-acid oxidase GLO3 isoform X1 [K11517; EC 1.1.3.15]
- 124363752: catalase isoform X1 [K03781; EC 1.11.1.6]
- Prx5 (124356587): peroxiredoxin-5, mitochondrial [K11187; EC 1.11.1.24]
- 124359819: superoxide dismutase [Cu-Zn]-like [K04565; EC 1.15.1.1]
- 124360374: superoxide dismutase [Cu-Zn]-like [K04565; EC 1.15.1.1]
- 124367215: superoxide dismutase [Cu-Zn]-like isoform X1 [K04565; EC 1.15.1.1]
- Sod3 (124367277): superoxide dismutase [Cu-Zn] [K04565; EC 1.15.1.1]
- 124367279: superoxide dismutase [Cu-Zn]-like [K04565; EC 1.15.1.1]
- 124372979: superoxide dismutase [Cu-Zn]-like [K04565; EC 1.15.1.1]
- 124374313: superoxide dismutase [Cu-Zn]-like isoform X1 [K04565; EC 1.15.1.1]
- Sod2 (124362675): superoxide dismutase [Mn], mitochondrial [K04564; EC 1.15.1.1]
- 124363888: peroxiredoxin 1-like [K13279; EC 1.11.1.24]
- 124368774: peroxiredoxin 1-like isoform X1 [K13279; EC 1.11.1.24]
- 124353553: xanthine dehydrogenase 1-like [K00106; EC 1.17.1.4, 1.17.3.2]
- 124353562: LOW QUALITY PROTEIN: indole-3-acetaldehyde oxidase-like [K00106; EC 1.17.1.4, 1.17.3.2]
- 124353847: LOW QUALITY PROTEIN: indole-3-acetaldehyde oxidase-like [K00106; EC 1.17.1.4, 1.17.3.2]
- ry (124356567): xanthine dehydrogenase [K00106; EC 1.17.1.4, 1.17.3.2]
- 124361276: xanthine dehydrogenase-like [K00106; EC 1.17.1.4, 1.17.3.2]
- 124364531: xanthine dehydrogenase-like [K00106; EC 1.17.1.4, 1.17.3.2]
- 124365030: xanthine dehydrogenase-like [K00106; EC 1.17.1.4, 1.17.3.2]
- 124365448: xanthine dehydrogenase 1-like [K00106; EC 1.17.1.4, 1.17.3.2]
- 124368019: LOW QUALITY PROTEIN: xanthine dehydrogenase-like [K00106; EC 1.17.1.4, 1.17.3.2]
- 124368021: xanthine dehydrogenase-like [K00106; EC 1.17.1.4, 1.17.3.2]
- 124369924: xanthine dehydrogenase-like [K00106; EC 1.17.1.4, 1.17.3.2]
- 124373373: indole-3-acetaldehyde oxidase-like isoform X1 [K00106; EC 1.17.1.4, 1.17.3.2]
- 124373399: indole-3-acetaldehyde oxidase-like isoform X1 [K00106; EC 1.17.1.4, 1.17.3.2]
- Dhrs4 (124359442): dehydrogenase/reductase SDR family member 4 [K11147; EC 1.1.-.-]
